Organism: Bergeyella cardium. Proteins placed by automatic annotation (unreviewed entries).

Sub-pathway: 3-deoxy-D-manno-octulosonate from D-ribulose 5-phosphate
Step 2 of 3: 3-deoxy-8-phosphooctulonate synthase (EC 2.5.1.55). Genes: kdsA (DBX24_05415, A0A6P1QTD4)
  D-arabinose 5-phosphate + phosphoenolpyruvate + H2O = 3-deoxy-alpha-D-manno-2-octulosonate-8-phosphate + phosphate [RHEA:14053]

Pathway: 3-deoxy-D-manno-octulosonate biosynthesis (carbohydrate biosynthesis) in Bergeyella cardium.
